Flagellar assembly - Pseudomonas nanhaiensis
KEGG pathway pnn02040
Organism: Pseudomonas nanhaiensis (Prokaryotes > Bacteria > other Gammaproteobacteria > Halopseudomonas)
The steps and any description are KEGG's general ones. This genome's genes are matched to them by orthology.
Class: Cellular Processes > Cell motility

## Genes
  fliE (KEM63_04550): flagellar hook-basal body complex protein FliE [K02408]
  fliF (KEM63_04555): flagellar M-ring protein FliF [K02409]
  fliG (KEM63_04560): flagellar motor switch protein FliG [K02410]
  fliH (KEM63_04565): flagellar assembly protein FliH [K02411]
  fliI (KEM63_04570): flagellar protein export ATPase FliI [K02412; EC 7.4.2.8]
  fliJ (KEM63_04575): flagella biosynthesis chaperone FliJ [K02413]
  KEM63_04595: flagellar hook-length control protein FliK [K02414]
  KEM63_04600: flagellar basal body-associated FliL family protein [K02415]
  fliL (KEM63_15870): flagellar basal body-associated protein FliL [K02415]
  fliM (KEM63_04605): flagellar motor switch protein FliM [K02416]
  fliN (KEM63_04610): flagellar motor switch protein FliN [K02417]
  fliO (KEM63_04615): flagellar biosynthetic protein FliO [K02418]
  fliP (KEM63_04620): flagellar type III secretion system pore protein FliP [K02419]
  fliQ (KEM63_04625): flagellar biosynthesis protein FliQ [K02420]
  fliR (KEM63_04630): flagellar type III secretion system protein FliR [K02421]
  flhA (KEM63_05260): flagellar biosynthesis protein FlhA [K02400]
  flhB (KEM63_04635): flagellar biosynthesis protein FlhB [K02401]
  flgA (KEM63_11545): flagellar basal body P-ring formation protein FlgA [K02386]
  flgB (KEM63_11530): flagellar basal body rod protein FlgB [K02387]
  flgC (KEM63_11525): flagellar basal body rod protein FlgC [K02388]
  KEM63_11520: flagellar hook assembly protein FlgD [K02389]
  flgE (KEM63_11515): flagellar hook protein FlgE [K02390]
  flgF (KEM63_11510): flagellar basal-body rod protein FlgF [K02391]
  flgG (KEM63_11505): flagellar basal-body rod protein FlgG [K02392]
  flgH (KEM63_11500): flagellar basal body L-ring protein FlgH [K02393]
  KEM63_11495: flagellar basal body P-ring protein FlgI [K02394]
  flgJ (KEM63_11490): flagellar assembly peptidoglycan hydrolase FlgJ [K02395]
  flgK (KEM63_11485): flagellar hook-associated protein FlgK [K02396]
  flgL (KEM63_11480): flagellar hook-associated protein FlgL [K02397]
  KEM63_06230: OmpA family protein [K21218]
  KEM63_04500: flagellin [K02406]
  fliD (KEM63_04510): flagellar filament capping protein FliD [K02407]
  fliS (KEM63_04515): flagellar export chaperone FliS [K02422]
  fliS (KEM63_04520): flagellar export chaperone FliS [K02422]
  KEM63_04525: flagellar protein FliT [K02423]
  motA (KEM63_03860): flagellar motor stator protein MotA [K02556]
  pomA (KEM63_04650): flagellar motor protein PomA [K02556]
  KEM63_05300: flagellar motor protein [K02556]
  motB (KEM63_03865): flagellar motor protein MotB [K02557]
  KEM63_04645: OmpA family protein [K02557]
  motD (KEM63_05305): flagellar motor protein MotD [K02557]
  flgM (KEM63_11550): flagellar biosynthesis anti-sigma factor FlgM [K02398]
  KEM63_11555: flagellar protein FlgN [K02399]
  rpoD (KEM63_01855): RNA polymerase sigma factor RpoD [K03086]
  KEM63_04530: sigma-54-dependent Fis family transcriptional regulator [K10941]
  KEM63_13670: RNA polymerase factor sigma-54 [K03092]
  KEM63_04540: sigma-54-dependent Fis family transcriptional regulator [K10943]
  KEM63_05275: RNA polymerase sigma factor FliA [K02405]

## Related pathways
  Bacterial chemotaxis; Bacterial secretion system
